MapMan bin: Protein homeostasis > ubiquitin-proteasome system > ubiquitin-fold protein conjugation > Cullin-based ubiquitylation complexes > CUL3-BTB E3 ubiquitin ligase complexes > BTB/POZ substrate adaptor activities > substate adaptor (FBL)
Species: Trochodendron aralioides
Database: MapMan bin assignment (PLAZA 5.0)
Identifier: 19.2.2.8.2.2.3
Parent bin: Protein homeostasis > ubiquitin-proteasome system > ubiquitin-fold protein conjugation > Cullin-based ubiquitylation complexes > CUL3-BTB E3 ubiquitin ligase complexes > BTB/POZ substrate adaptor activities

Genes assigned to this bin (1):
- TAR623G1631
